Pathway: Purine metabolism - Methylobacter sp. S3L5C
KEGG pathway mesl00230
Organism: Methylobacter sp. S3L5C (Prokaryotes > Bacteria > other Gammaproteobacteria > Methylobacter)
Projected from a reference pathway through KEGG orthologs, so not all of it need apply to this organism.
Class: Metabolism > Nucleotide metabolism

De novo purine biosynthesis, PRPP + glutamine => IMP (module M00048, complete in this genome):
1. 5-Phospho-alpha-D-ribose 1-diphosphate + L-Glutamine => 5-Phosphoribosylamine. 5-Phosphoribosylamine + Diphosphate + L-Glutamate <=> L-Glutamine + 5-Phospho-alpha-D-ribose 1-diphosphate + H2O (R01072, EC 2.4.2.14). Catalysed by amidophosphoribosyltransferase: purF (KKZ03_00350).
2. 5-Phosphoribosylamine => 5'-Phosphoribosylglycinamide. ATP + 5-Phosphoribosylamine + Glycine <=> ADP + Orthophosphate + 5'-Phosphoribosylglycinamide (R04144, EC 6.3.4.13). Catalysed by phosphoribosylamine---glycine ligase: purD (KKZ03_01710).
3. 5'-Phosphoribosylglycinamide => 5'-Phosphoribosyl-N-formylglycinamide. Formate + ATP + 5'-Phosphoribosylglycinamide <=> ADP + Orthophosphate + 5'-Phosphoribosyl-N-formylglycinamide (R06974, EC 6.3.1.21). Catalysed by phosphoribosylglycinamide formyltransferase 2: purT (KKZ03_19230).
4. 5'-Phosphoribosyl-N-formylglycinamide => 2-(Formamido)-N1-(5'-phosphoribosyl)acetamidine. ATP + 5'-Phosphoribosyl-N-formylglycinamide + L-Glutamine + H2O <=> ADP + Orthophosphate + 2-(Formamido)-N1-(5'-phosphoribosyl)acetamidine + L-Glutamate (R04463, EC 6.3.5.3). Catalysed by phosphoribosylformylglycinamidine synthase: purL (KKZ03_15875).
5. 2-(Formamido)-N1-(5'-phosphoribosyl)acetamidine => Aminoimidazole ribotide. ATP + 2-(Formamido)-N1-(5'-phosphoribosyl)acetamidine <=> ADP + Orthophosphate + Aminoimidazole ribotide (R04208, EC 6.3.3.1). Catalysed by phosphoribosylformylglycinamidine cyclo-ligase: purM (KKZ03_04160).
6. Aminoimidazole ribotide => 5-Carboxyamino-1-(5-phospho-D-ribosyl)imidazole. ATP + Aminoimidazole ribotide + HCO3- <=> ADP + Orthophosphate + 5-Carboxyamino-1-(5-phospho-D-ribosyl)imidazole (R07404, EC 6.3.4.18). Catalysed by 5-(carboxyamino)imidazole ribonucleotide synthase: KKZ03_04470.
7. 5-Carboxyamino-1-(5-phospho-D-ribosyl)imidazole <=> 1-(5-Phospho-D-ribosyl)-5-amino-4-imidazolecarboxylate (R07405, EC 5.4.99.18). Catalysed by 5-(carboxyamino)imidazole ribonucleotide mutase: purE (KKZ03_04475).
8. 1-(5-Phospho-D-ribosyl)-5-amino-4-imidazolecarboxylate <=> 1-(5'-Phosphoribosyl)-5-amino-4-(N-succinocarboxamide)-imidazole. ATP + 1-(5-Phospho-D-ribosyl)-5-amino-4-imidazolecarboxylate + L-Aspartate <=> ADP + Orthophosphate + 1-(5'-Phosphoribosyl)-5-amino-4-(N-succinocarboxamide)-imidazole (R04591, EC 6.3.2.6). Catalysed by phosphoribosylaminoimidazole-succinocarboxamide synthase: KKZ03_04585.
9. 1-(5'-Phosphoribosyl)-5-amino-4-(N-succinocarboxamide)-imidazole <=> 1-(5'-Phosphoribosyl)-5-amino-4-imidazolecarboxamide. 1-(5'-Phosphoribosyl)-5-amino-4-(N-succinocarboxamide)-imidazole <=> Fumarate + 1-(5'-Phosphoribosyl)-5-amino-4-imidazolecarboxamide (R04559, EC 4.3.2.2). Catalysed by adenylosuccinate lyase: purB (KKZ03_00735).
10. 1-(5'-Phosphoribosyl)-5-amino-4-imidazolecarboxamide => 1-(5'-Phosphoribosyl)-5-formamido-4-imidazolecarboxamide. 10-Formyltetrahydrofolate + 1-(5'-Phosphoribosyl)-5-amino-4-imidazolecarboxamide <=> Tetrahydrofolate + 1-(5'-Phosphoribosyl)-5-formamido-4-imidazolecarboxamide (R04560, EC 2.1.2.3). Catalysed by phosphoribosylaminoimidazolecarboxamide formyltransferase / IMP cyclohydrolase: purH (KKZ03_01705).
11. 1-(5'-Phosphoribosyl)-5-formamido-4-imidazolecarboxamide <=> IMP. IMP + H2O <=> 1-(5'-Phosphoribosyl)-5-formamido-4-imidazolecarboxamide (R01127, EC 3.5.4.10). Catalysed by phosphoribosylaminoimidazolecarboxamide formyltransferase / IMP cyclohydrolase: purH.

Adenine ribonucleotide biosynthesis, IMP => ADP,ATP (module M00049, complete in this genome):
1. IMP => N6-(1,2-Dicarboxyethyl)-AMP. GTP + IMP + L-Aspartate <=> GDP + Orthophosphate + N6-(1,2-Dicarboxyethyl)-AMP (R01135, EC 6.3.4.4). Catalysed by adenylosuccinate synthase: KKZ03_11135.
2. N6-(1,2-Dicarboxyethyl)-AMP => AMP. N6-(1,2-Dicarboxyethyl)-AMP <=> Fumarate + AMP (R01083, EC 4.3.2.2). Catalysed by adenylosuccinate lyase: purB.
3. AMP <=> ADP. ATP + AMP <=> 2 ADP (R00127, EC 2.7.4.3). Catalysed by adenylate kinase: adk (KKZ03_14795).
4. ADP <=> ATP. ATP + NDP <=> ADP + Nucleoside triphosphate (R00331, EC 2.7.4.6). Catalysed by nucleoside-diphosphate kinase: ndk (KKZ03_09385).

Guanine ribonucleotide biosynthesis, IMP => GDP,GTP (module M00050, partly present):
1. IMP => Xanthosine 5'-phosphate. IMP + NAD+ + H2O <=> Xanthosine 5'-phosphate + NADH + H+ (R01130, EC 1.1.1.205). Catalysed by IMP dehydrogenase: guaB (KKZ03_07915).
2. Xanthosine 5'-phosphate => GMP. ATP + Xanthosine 5'-phosphate + Ammonia <=> AMP + Diphosphate + GMP (R01230, EC 6.3.5.2). Catalysed by GMP synthase (glutamine-hydrolysing): guaA (KKZ03_07920). Alternatively: ATP + Xanthosine 5'-phosphate + L-Glutamine + H2O <=> AMP + Diphosphate + GMP + L-Glutamate (R01231, EC 6.3.5.2). Catalysed by GMP synthase (glutamine-hydrolysing): guaA.
3. GMP <=> GDP. Reaction R00332. No gene is listed for this step.
4. GDP <=> GTP. ATP + GDP <=> ADP + GTP (R00330, EC 2.7.4.6). Catalysed by nucleoside-diphosphate kinase: ndk.

Deoxyribonucleotide biosynthesis, ADP/GDP/CDP/UDP => dATP/dGTP/dCTP/dUTP (module M00053, partly present):
1. ADP => dADP. dADP + Thioredoxin disulfide + H2O <=> Thioredoxin + ADP (R02017, EC 1.17.4.1). Catalysed by ribonucleoside-diphosphate reductase alpha chain: KKZ03_12140.
2. dADP <=> dATP. ATP + dADP <=> ADP + dATP (R01137, EC 2.7.4.6). Catalysed by nucleoside-diphosphate kinase: ndk.
3. New starting compound: GDP => dGDP. dGDP + Thioredoxin disulfide + H2O <=> GDP + Thioredoxin (R02019, EC 1.17.4.1). Catalysed by ribonucleoside-diphosphate reductase alpha chain: KKZ03_12140.
4. dGDP <=> dGTP. ATP + dGDP <=> ADP + dGTP (R01857, EC 2.7.4.6). Catalysed by nucleoside-diphosphate kinase: ndk.
5. New starting compound: CDP => dCDP. dCDP + Thioredoxin disulfide + H2O <=> Thioredoxin + CDP (R02024, EC 1.17.4.1). Catalysed by ribonucleoside-diphosphate reductase alpha chain: KKZ03_12140.
6. dCDP => dCTP. ATP + dCDP <=> ADP + dCTP (R02326, EC 2.7.4.6). Catalysed by nucleoside-diphosphate kinase: ndk.
7. New starting compound: UDP => dUDP. dUDP + Thioredoxin disulfide + H2O <=> Thioredoxin + UDP (R02018, EC 1.17.4.1). Catalysed by ribonucleoside-diphosphate reductase alpha chain: KKZ03_12140.
8. dUDP => dUTP. ATP + dUDP <=> ADP + dUTP (R02331, EC 2.7.4.6). Catalysed by nucleoside-diphosphate kinase: ndk.

Adenine ribonucleotide degradation, AMP => Urate (module M00958, partly present):
1. AMP => IMP. Reaction R00181. No gene is listed for this step.
2. IMP => Inosine. IMP + H2O <=> Inosine + Orthophosphate (R01126, EC 3.1.3.5, 3.1.3.-). Catalysed by 5'-nucleotidase: KKZ03_17590, KKZ03_17870; 5'/3'-nucleotidase: surE (KKZ03_03505); GMP/IMP 5'-nucleotidase: yrfG (KKZ03_05610).
3. From the substrate of step 1: AMP => Adenosine. AMP + H2O <=> Adenosine + Orthophosphate (R00183, EC 3.1.3.5). Catalysed by 5'-nucleotidase: KKZ03_17590, KKZ03_17870; 5'/3'-nucleotidase: surE.
4. Adenosine => Inosine. Adenosine + H2O <=> Inosine + Ammonia (R01560, EC 3.5.4.4). Catalysed by purine-nucleoside/S-methyl-5'-thioadenosine phosphorylase / adenosine deaminase: KKZ03_02545.
5. Inosine <=> Hypoxanthine. Inosine + Orthophosphate <=> Hypoxanthine + alpha-D-Ribose 1-phosphate (R01863, EC 2.4.2.1). Catalysed by purine-nucleoside/S-methyl-5'-thioadenosine phosphorylase / adenosine deaminase: KKZ03_02545; purine/pyrimidine-nucleoside phosphorylase: KKZ03_14295.
6. Hypoxanthine => Xanthine. Reaction R01768 or R01769. No gene is listed for this step.
7. Xanthine => Urate. Reaction R02103 or R02107. No gene is listed for this step.

Guanine ribonucleotide degradation, GMP => Urate (module M00959, partly present):
1. GMP => Guanosine. GMP + H2O <=> Guanosine + Orthophosphate (R01227, EC 3.1.3.5, 3.1.3.-). Catalysed by 5'-nucleotidase: KKZ03_17590, KKZ03_17870; 5'/3'-nucleotidase: surE; GMP/IMP 5'-nucleotidase: yrfG.
2. Guanosine <=> Guanine. Guanosine + Orthophosphate <=> Guanine + alpha-D-Ribose 1-phosphate (R02147, EC 2.4.2.1). Catalysed by purine-nucleoside/S-methyl-5'-thioadenosine phosphorylase / adenosine deaminase: KKZ03_02545; purine/pyrimidine-nucleoside phosphorylase: KKZ03_14295.
3. Guanine => Xanthine. Guanine + H2O <=> Xanthine + Ammonia (R01676, EC 3.5.4.3). Catalysed by guanine deaminase: KKZ03_04420.
4. Xanthine => Urate. Reaction R02103 or R02107. No gene is listed for this step.

Further reactions:
  D-Ribose 5-phosphate => 5-Phospho-alpha-D-ribose 1-diphosphate. ATP + D-Ribose 5-phosphate <=> AMP + 5-Phospho-alpha-D-ribose 1-diphosphate (R01049, EC 2.7.6.1). Catalysed by ribose-phosphate pyrophosphokinase: KKZ03_03215.
  1-(5'-Phosphoribosyl)-5-amino-4-imidazolecarboxamide <=> 5-Amino-4-imidazolecarboxyamide. 1-(5'-Phosphoribosyl)-5-amino-4-imidazolecarboxamide + Diphosphate <=> 5-Amino-4-imidazolecarboxyamide + 5-Phospho-alpha-D-ribose 1-diphosphate (R04378, EC 2.4.2.7). Catalysed by adenine phosphoribosyltransferase: KKZ03_12935.
  AMP => Adenine. AMP + H2O <=> Adenine + D-Ribose 5-phosphate (R00182, EC 3.2.2.4). Catalysed by pyrimidine/purine-5'-nucleotide nucleosidase: KKZ03_14450.
  Adenine => Hypoxanthine. Adenine + H2O <=> Hypoxanthine + Ammonia (R01244, EC 3.5.4.2). Catalysed by adenine deaminase: KKZ03_12290.
  Hypoxanthine => IMP. IMP + Diphosphate <=> Hypoxanthine + 5-Phospho-alpha-D-ribose 1-diphosphate (R01132, EC 2.4.2.8). Catalysed by hypoxanthine phosphoribosyltransferase: KKZ03_18945.
  dAMP <=> dADP. ATP + dAMP <=> ADP + dADP (R01547, EC 2.7.4.3). Catalysed by adenylate kinase: adk.
  dAMP <=> Deoxyadenosine. dAMP + H2O <=> Deoxyadenosine + Orthophosphate (R02088, EC 3.1.3.5, 3.1.3.89). Catalysed by 5'-nucleotidase: KKZ03_17590, KKZ03_17870; 5'/3'-nucleotidase: surE; 5'-deoxynucleotidase: yfbR (KKZ03_16020).
  AMP <=> Adenine. AMP + Diphosphate <=> Adenine + 5-Phospho-alpha-D-ribose 1-diphosphate (R00190, EC 2.4.2.7). Catalysed by adenine phosphoribosyltransferase: KKZ03_12935.
  Adenosine <=> AMP. ATP + Adenosine <=> ADP + AMP (R00185, EC 2.7.1.20). Catalysed by adenosine kinase: KKZ03_17625.
  Adenosine <=> Adenine. Adenosine + Orthophosphate <=> Adenine + alpha-D-Ribose 1-phosphate (R01561, EC 2.4.2.1). Catalysed by purine-nucleoside/S-methyl-5'-thioadenosine phosphorylase / adenosine deaminase: KKZ03_02545; purine/pyrimidine-nucleoside phosphorylase: KKZ03_14295.
  Xanthine => Xanthosine 5'-phosphate. Xanthosine 5'-phosphate + Diphosphate <=> Xanthine + 5-Phospho-alpha-D-ribose 1-diphosphate (R02142, EC 2.4.2.8). Catalysed by hypoxanthine phosphoribosyltransferase: KKZ03_18945.
  Xanthosine 5'-phosphate => Xanthosine. Xanthosine 5'-phosphate + H2O <=> Xanthosine + Orthophosphate (R02719, EC 3.1.3.5). Catalysed by 5'-nucleotidase: KKZ03_17590, KKZ03_17870; 5'/3'-nucleotidase: surE.
  Xanthosine <=> Xanthine. Xanthosine + Orthophosphate <=> Xanthine + alpha-D-Ribose 1-phosphate (R02297, EC 2.4.2.1). Catalysed by purine/pyrimidine-nucleoside phosphorylase: KKZ03_14295.
  Urea => HCO3- + Ammonia. Urea + 2 H2O <=> HCO3- + 2 Ammonia (R13420, EC 3.5.1.5). Catalysed by urease subunit alpha: ureC (KKZ03_07545); urease subunit beta: KKZ03_07540; urease subunit gamma: ureA (KKZ03_07535).
  P1,P4-Bis(5'-adenosyl)tetraphosphate => ADP. P1,P4-Bis(5'-adenosyl)tetraphosphate + H2O <=> 2 ADP (R00125, EC 3.6.1.41). Catalysed by bis(5'-nucleosyl)-tetraphosphatase (symmetrical): KKZ03_05120.
  ATP => AMP. ATP + H2O <=> AMP + Diphosphate (R00087, EC 3.6.1.9). Catalysed by nucleoside triphosphate diphosphatase: mazG (KKZ03_17630).
  ATP => 3',5'-Cyclic AMP. ATP <=> 3',5'-Cyclic AMP + Diphosphate (R00089, EC 4.6.1.1). Catalysed by adenylate cyclase: KKZ03_02860, KKZ03_13015.
  3',5'-Cyclic AMP => AMP. 3',5'-Cyclic AMP + H2O <=> AMP (R00191, EC 3.1.4.53). Catalysed by 3',5'-cyclic-AMP phosphodiesterase: cpdA (KKZ03_21410).
  Guanine => GMP. GMP + Diphosphate <=> Guanine + 5-Phospho-alpha-D-ribose 1-diphosphate (R01229, EC 2.4.2.8). Catalysed by hypoxanthine phosphoribosyltransferase: KKZ03_18945.
  dGTP => dGMP. dGTP + H2O <=> dGMP + Diphosphate (R01855, EC 3.6.1.-). Catalysed by XTP/dITP diphosphohydrolase: rdgB (KKZ03_06475).
  dGMP <=> Deoxyguanosine. dGMP + H2O <=> Deoxyguanosine + Orthophosphate (R01968, EC 3.1.3.5, 3.1.3.89). Catalysed by 5'-nucleotidase: KKZ03_17590, KKZ03_17870; 5'/3'-nucleotidase: surE; 5'-deoxynucleotidase: yfbR.
  N6-Succino-2-amino-2'-deoxyadenylate => dZMP. N6-Succino-2-amino-2'-deoxyadenylate <=> dZMP + Fumarate (R12851, EC 4.3.2.2). Catalysed by adenylosuccinate lyase: purB.
  dZDP => dZTP. dZDP + ATP <=> dZTP + ADP (R12853, EC 2.7.4.6). Catalysed by nucleoside-diphosphate kinase: ndk.
  GTP => GMP. GTP + H2O <=> GMP + Diphosphate (R00426, EC 3.6.1.9). Catalysed by nucleoside triphosphate diphosphatase: mazG.
  GTP => Guanosine 3'-diphosphate 5'-triphosphate. ATP + GTP <=> AMP + Guanosine 3'-diphosphate 5'-triphosphate (R00429, EC 2.7.6.5). Catalysed by GTP pyrophosphokinase: KKZ03_05725; GTP diphosphokinase / guanosine-3',5'-bis(diphosphate) 3'-diphosphatase: KKZ03_13165.
  Guanosine 3'-diphosphate 5'-triphosphate <=> Guanosine 3',5'-bis(diphosphate). Guanosine 3'-diphosphate 5'-triphosphate + H2O <=> Guanosine 3',5'-bis(diphosphate) + Orthophosphate (R03409, EC 3.6.1.11, 3.6.1.40). Catalysed by exopolyphosphatase / guanosine-5'-triphosphate,3'-diphosphate pyrophosphatase: ppx (KKZ03_00510).
  Guanosine 3',5'-bis(diphosphate) <=> GDP. Guanosine 3',5'-bis(diphosphate) + H2O <=> GDP + Diphosphate (R00336, EC 3.1.7.2). Catalysed by GTP diphosphokinase / guanosine-3',5'-bis(diphosphate) 3'-diphosphatase: KKZ03_13165.
  GTP => 3',5'-Cyclic GMP. GTP <=> 3',5'-Cyclic GMP + Diphosphate (R00434, EC 4.6.1.1). Catalysed by adenylate cyclase: KKZ03_02860, KKZ03_13015.
  IDP <=> ITP. ATP + IDP <=> ADP + ITP (R00722, EC 2.7.4.6). Catalysed by nucleoside-diphosphate kinase: ndk.
  ITP => IMP. ITP + H2O <=> IMP + Diphosphate (R00720, EC 3.6.1.66). Catalysed by XTP/dITP diphosphohydrolase: rdgB; nucleoside triphosphate diphosphatase: mazG.
  ADP-ribose => D-Ribose 5-phosphate. ADP-ribose + H2O <=> AMP + D-Ribose 5-phosphate (R01054, EC 3.6.1.13, 3.6.1.-). Catalysed by ADP-ribose diphosphatase: KKZ03_18430, KKZ03_15190; ADP compounds hydrolase: nudE (KKZ03_05605).
  alpha-D-Ribose 1-phosphate <=> D-Ribose 5-phosphate (R01057, EC 5.4.2.2). Catalysed by phosphoglucomutase: KKZ03_02535.
  XTP => Xanthosine 5'-phosphate. XTP + H2O <=> Xanthosine 5'-phosphate + Diphosphate (R02720, EC 3.6.1.66). Catalysed by XTP/dITP diphosphohydrolase: rdgB.
  dIDP <=> dITP. ATP + dIDP <=> ADP + dITP (R03530, EC 2.7.4.6). Catalysed by nucleoside-diphosphate kinase: ndk.
  dITP => 2'-Deoxyinosine 5'-phosphate. dITP + H2O <=> 2'-Deoxyinosine 5'-phosphate + Diphosphate (R03531, EC 3.6.1.66). Catalysed by XTP/dITP diphosphohydrolase: rdgB.
  3'-AMP => Adenosine. 3'-AMP + H2O <=> Adenosine + Orthophosphate (R01562, EC 3.1.3.6). Catalysed by 5'/3'-nucleotidase: surE.
  Guanosine 3'-phosphate => Guanosine. Guanosine 3'-phosphate + H2O <=> Guanosine + Orthophosphate (R02148, EC 3.1.3.6). Catalysed by 5'/3'-nucleotidase: surE.
  Sulfate => Adenylyl sulfate. ATP + Sulfate <=> Diphosphate + Adenylyl sulfate (R00529, EC 2.7.7.4). Catalysed by sulfate adenylyltransferase subunit 1: cysN (KKZ03_14415), cysN (KKZ03_12065); sulfate adenylyltransferase subunit 2: cysD (KKZ03_12060), cysD (KKZ03_14410).
  Adenylyl sulfate => 3'-Phosphoadenylyl sulfate. ATP + Adenylyl sulfate <=> ADP + 3'-Phosphoadenylyl sulfate (R00509, EC 2.7.1.25). Catalysed by adenylylsulfate kinase: cysC (KKZ03_18510), cysC (KKZ03_05005).

Modules complete in this genome:
  De novo purine biosynthesis, PRPP + glutamine => IMP (M00048)
  Adenine ribonucleotide biosynthesis, IMP => ADP,ATP (M00049)
  PRPP biosynthesis, ribose-5P => PRPP (M00005)
